# Carbapenem biosynthesis - Nocardiopsis gilva
KEGG pathway ngv00332
Organism: Nocardiopsis gilva (Prokaryotes > Bacteria > Actinomycetota > Nocardiopsis)
Derived from the reference map by orthology, which does not show that the pathway is active here.
Class: Metabolism > Biosynthesis of other secondary metabolites

Carbapenems are broad-spectrum beta-lactam antibiotics, which are often considered as the antibiotics of last resort. A naturally occurring carbapenem, thienamycin, was first discovered in Streptomyces cattleya. This diagram shows how a simple carbapenem, carbapenem-3-carboxylate, is synthesized from malonyl-CoA and pyrroline-5-carboxylate. For structurally complex carbapenems, such as thienamycin, olivanic acid, epi-thienamycin and carbapenems of the OA-6129 group, uncertainty remains about the mechanism and timing for the inversion of the C-5 carbapenam bridgehead, the desaturation of the C-2/C-3 bond and the attachment of the C-2 and C-6 side chains.

Reactions
- L-Glutamate => L-Glutamyl 5-phosphate. ATP + L-Glutamate <=> ADP + L-Glutamyl 5-phosphate (R00239, EC 2.7.2.11). Catalysed by glutamate 5-kinase: CDO52_10010.
- L-Glutamyl 5-phosphate => L-Glutamate 5-semialdehyde. L-Glutamate 5-semialdehyde + Orthophosphate + NADP+ <=> L-Glutamyl 5-phosphate + NADPH + H+ (R03313, EC 1.2.1.41). Catalysed by glutamate-5-semialdehyde dehydrogenase: CDO52_10025.
